Camk2a
Organism: Mus musculus (translated from human by orthology)
Modification: phosphorylation
Protein name: Calcium/calmodulin-dependent protein kinase type II subunit alpha

Substrates and sites (the sources may list a subunit or partner of the modifying enzyme):
1. Abi1: Ser88 [PhosphoSite]
2. Adcy3: Ser1077 [PhosphoSite]
3. Alox5: Ser272 [HPRD, KEA, PhosphoSite, SIGNOR, phosphoELM; PMID 10779545, 11844797, 18978352]
4. Ano1: Ser673 [PhosphoSite]
5. Atp2a2: Ser38 [HPRD, KEA, PhosphoSite, SIGNOR, phosphoELM; PMID 7929371]
6. Becn1: Ser88 [PhosphoSite]; Ser91 [PhosphoSite]; Ser94 [PhosphoSite]
7. Cacna1b: Ser2108 [SIGNOR; PMID 16982421]; Ser2120 [SIGNOR; PMID 16982421]
8. Cacna1c: Ser1487 [PhosphoSite]; Ser1545 [PhosphoSite]
9. Cacna1s: Ser1575 [SIGNOR; PMID 20937870]
10. Cald1: Ser619 [SIGNOR; PMID 2170388]; Ser632 [SIGNOR; PMID 2170388]
11. Camk2a: Thr286 [HPRD, KEA, PhosphoSite, SIGNOR, phosphoELM; PMID 10087064, 16126727, 16172120, 9452388, 1849884]; Thr305 [HPRD, KEA, PhosphoSite, SIGNOR; PMID 12408851, 1324926]; Thr306 [KEA, PhosphoSite, SIGNOR; PMID 12408851, 1324926]; Ser314 [SIGNOR; PMID 1324926]
12. Card11: Ser116 [PhosphoSite]
13. Cd44: Ser327 [HPRD, PhosphoSite, SIGNOR, phosphoELM; PMID 11463356, 9580567]; Ser742 [HPRD, PhosphoSite, SIGNOR, phosphoELM; PMID 11463356, 9580567]
14. Cdkn1b: Ser10 [HPRD, PhosphoSite, phosphoELM]
15. Cebpb: Ser276 [SIGNOR; PMID 1314426]
16. Cfl2: Ser24 [KEA; PMID 9677407]
17. Chat: Thr467 [SIGNOR; PMID 12486117]
18. Creb1: Ser119 [KEA; PMID 11018520, 11160957, 11175347, 11698596, 11909979, 11969286, 12235136, 12356771, 15733869, 7958915, 8688081, 8887554, 9528766, 9687510, 9829964]; Ser133 [KEA; PMID 11018520, 11160957, 11175347, 11698596, 11909979, 11969286, 12235136, 12356771, 15733869, 7958915, 8688081, 8887554, 9528766, 9687510, 9829964]; Ser142 [KEA, SIGNOR; PMID 7958915, 11013247, 11970864, 9668047]
19. Crem: Ser133 [PhosphoSite]
20. Ctnnb1: Thr332 [PhosphoSite]; Thr472 [PhosphoSite]; Ser552 [HPRD, PhosphoSite, phosphoELM]
21. Cyld: Ser359 [SIGNOR; PMID 24614225]; Ser362 [PhosphoSite, SIGNOR; PMID 24614225]; Ser414 [PhosphoSite]; Ser768 [SIGNOR; PMID 24614225]
22. Dagla: Ser784 [PhosphoSite, SIGNOR; PMID 23502535]; Ser810 [PhosphoSite, SIGNOR; PMID 23502535]
23. Dlg1: Ser232 [HPRD, KEA, SIGNOR, phosphoELM; PMID 12933808]
24. Dlg4: Ser73 [PhosphoSite]
25. Dlgap1: Ser352 [PhosphoSite]; Ser362 [SIGNOR; PMID 23143515]
26. Egfr: Ser770 [HPRD, KEA, PhosphoSite, SIGNOR, phosphoELM; PMID 10347170, 15302935]; Ser1070 [HPRD, KEA, PhosphoSite, SIGNOR, phosphoELM; PMID 10347170, 1309762, 15302935, 1956339, 3138233, 7505275, 7805884, 92065884]; Ser1071 [HPRD, KEA, PhosphoSite, SIGNOR, phosphoELM; PMID 10347170, 1309762, 15302935, 1956339, 3138233, 7505275, 7805884, 92065884]; Ser1166 [HPRD, KEA, PhosphoSite, SIGNOR, phosphoELM; PMID 10347170, 16799092, 17389395, 18669648, 18691976, 20068231, 20166139, 15302935, 15901825]
27. Erbb2: Thr1173 [KEA, PhosphoSite, phosphoELM; PMID 8700533]
28. Espl1: Ser1497 [PhosphoSite, phosphoELM]
29. Ets1: Ser251 [HPRD, KEA, PhosphoSite, SIGNOR, phosphoELM; PMID 12475968]; Ser257 [HPRD, KEA, PhosphoSite, SIGNOR, phosphoELM; PMID 12475968]; Ser282 [HPRD, KEA, PhosphoSite, SIGNOR, phosphoELM; PMID 12475968]; Ser285 [HPRD, KEA, PhosphoSite, SIGNOR, phosphoELM; PMID 12475968]
30. Ets2: Thr245 [SIGNOR; PMID 19182667]; Ser309 [PhosphoSite, SIGNOR; PMID 19182667]; Ser312 [PhosphoSite, SIGNOR; PMID 19182667]
31. Fbxo43: Thr176 [PhosphoSite]
32. Flna: Ser2523 [HPRD, KEA, PhosphoSite, phosphoELM; PMID 11290523]
33. Fosb: Ser27 [PhosphoSite]; Thr149 [PhosphoSite]
34. Gabbr1: Ser867 [PhosphoSite, SIGNOR; PMID 20643921]
35. Gabrb1: Ser409 [KEA, PhosphoSite; PMID 8027073]; Ser434 [KEA, PhosphoSite; PMID 8027073]
36. Gabrb3: Ser406 [PhosphoSite]
37. Gabrg2: Ser381 [PhosphoSite]; Ser393 [PhosphoSite]; Thr395 [KEA, PhosphoSite; PMID 8027073]
38. Gfap: Ser12 [HPRD, KEA, PhosphoSite, SIGNOR, phosphoELM; PMID 12177195, 12686604, 2114109, 2155236, 7822264, 9099667]; Ser15 [HPRD, KEA, PhosphoSite, SIGNOR, phosphoELM; PMID 12177195, 12686604, 2114109, 2155236, 7822264, 9099667]; Ser35 [SIGNOR; PMID 7822264]; Ser390 [SIGNOR; PMID 7822264]; Ser395 [HPRD, KEA, SIGNOR; PMID 2114109, 7822264]
39. Gfpt1: Ser243 [HPRD, PhosphoSite, SIGNOR, phosphoELM; PMID 17941647]; Ser259 [HPRD, PhosphoSite, SIGNOR, phosphoELM; PMID 17941647]; Ser261 [PhosphoSite, SIGNOR; PMID 17941647]
40. Glo1: Thr107 [PhosphoSite, SIGNOR; PMID 32966793]
41. Gria1: Ser849 [KEA, PhosphoSite; PMID 12609872, 8663994, 9407043]; Thr858 [PhosphoSite]
42. Gria4: Ser862 [SIGNOR; PMID 12536214]
43. Grin2a: Ser1291 [HPRD, KEA; PMID 12147342]; Ser1459 [PhosphoSite]
44. Grin2b: Ser1303 [HPRD, KEA, PhosphoSite, SIGNOR, phosphoELM; PMID 11306676, 12147342, 8940188]
45. Hdac5: Ser250 [PhosphoSite]; Ser488 [PhosphoSite]
46. Homer1: Ser117 [PhosphoSite]
47. Homer2: Ser216 [PhosphoSite]
48. Homer3: Ser120 [SIGNOR; PMID 18480293]; Ser159 [SIGNOR; PMID 18480293]; Ser176 [SIGNOR; PMID 18480293]
49. Hrh1: Thr140 [KEA, PhosphoSite, SIGNOR, phosphoELM; PMID 15107581]; Thr142 [KEA, PhosphoSite, phosphoELM; PMID 15107581]; Ser397 [KEA, PhosphoSite, phosphoELM; PMID 15107581]; Ser399 [KEA, PhosphoSite, SIGNOR, phosphoELM; PMID 10101032, 15107581]
50. Hsf1: Ser230 [HPRD, KEA, PhosphoSite, SIGNOR, phosphoELM; PMID 11447121, 15302935]
51. Il6st: Ser778 [KEA; PMID 16036214]; Ser780 [PhosphoSite]
52. Itgb1: Thr788 [PhosphoSite]; Thr789 [PhosphoSite]
53. Itgb1bp1: Thr38 [HPRD, KEA, PhosphoSite, SIGNOR, phosphoELM; PMID 9813144]
54. Itpka: Thr309 [SIGNOR; PMID 9155020]
55. Kcnd1: Ser555 [PhosphoSite]
56. Kcnd2: Ser438 [KEA; PMID 15071113]; Ser459 [KEA; PMID 15071113]
57. Kcnj11: Thr180 [PhosphoSite]; Thr224 [PhosphoSite]
58. Kcnq2: Ser440 [PhosphoSite]
59. Kif17: Ser1029 [PhosphoSite]
60. Kif3a: Ser689 [HPRD, PhosphoSite, phosphoELM]
61. Krt8: Ser432 [KEA; PMID 11788583, 9054461, 9524113, 97207326]; Ser438 [KEA; PMID 11788583, 9054461, 9524113, 97207326]
62. Lipe: Ser559 [SIGNOR; PMID 9636039]
63. Mapt: Thr523 [SIGNOR; PMID 10090741]; Ser527 [SIGNOR; PMID 10090741]; Ser554 [HPRD, KEA, PhosphoSite, SIGNOR; PMID 10090741, 12387894, 7706316, 8999860, 9735171, 9771888, 9832145]; Ser648 [HPRD, KEA; PMID 10737616, 12387894, 12435421, 7706316, 9771888, 9832145]; Ser708 [PhosphoSite]
64. Mcu: Ser91 [PhosphoSite]
65. Mybpc3: Ser25 [PhosphoSite]; Ser47 [PhosphoSite]; Thr50 [PhosphoSite]; Ser105 [PhosphoSite]; Ser210 [PhosphoSite]; Ser273 [PhosphoSite]; Ser282 [PhosphoSite]; Thr290 [PhosphoSite]; Ser302 [PhosphoSite]; Ser307 [PhosphoSite]; Thr380 [PhosphoSite]; Ser410 [PhosphoSite]
66. Myo5a: Ser1650 [PhosphoSite]
67. Myog: Thr87 [KEA, PhosphoSite; PMID 14751541, 14966278]
68. Ncor2: Ser2411 [HPRD, PhosphoSite]
69. Nefl: Ser58 [PhosphoSite]
70. Nos1: Ser847 [HPRD, KEA, SIGNOR, phosphoELM; PMID 10400690, 10874031, 12630910, 1375933]
71. Nr1i2: Thr291 [PhosphoSite]
72. Oprm1: Ser266 [SIGNOR; PMID 10908300]; Ser268 [PhosphoSite, SIGNOR; PMID 10908300]; Ser363 [PhosphoSite]; Thr370 [SIGNOR; PMID 10908300]
73. Pdc: Ser54 [HPRD, KEA, SIGNOR; PMID 11331285]; Ser71 [SIGNOR; PMID 11331285]
74. Pea15: Ser116 [KEA, PhosphoSite, SIGNOR; PMID 12808093, 9721757, 15916534]
75. Pkd2l1: Thr591 [SIGNOR; PMID 37193065]
76. Pla2g4a: Ser515 [HPRD, KEA, PhosphoSite, phosphoELM; PMID 11479288]
77. Plcb3: Ser537 [HPRD, KEA, PhosphoSite, phosphoELM; PMID 11325525, 15302935, 16126727]
78. Pln: Ser16 [KEA, PhosphoSite; PMID 10988285, 2544595]; Thr17 [HPRD, KEA, PhosphoSite, phosphoELM; PMID 10988285, 12692124, 2544595]
79. Ppp1r14a: Thr38 [KEA; PMID 11287002, 12030846, 12563012, 12604330, 15003508, 15184667, 15665049]; Ser130 [HPRD, KEA, PhosphoSite, phosphoELM; PMID 12604330]
80. Ppp2r2b: Ser20 [PhosphoSite]; Ser21 [PhosphoSite]; Ser22 [PhosphoSite]
81. Ptk2: Ser843 [PhosphoSite, SIGNOR; PMID 15845548]; Ser874 [PhosphoSite, SIGNOR; PMID 15845548]
82. Ptpra: Ser180 [PhosphoSite]; Ser204 [PhosphoSite]
83. Q8VIE5: Ser2250 [PhosphoSite]
84. Qdpr: Ser223 [KEA; PMID 8137944]
85. Rchy1: Thr154 [PhosphoSite, SIGNOR; PMID 17568776]; Ser155 [PhosphoSite, SIGNOR; PMID 17568776]
86. Rims1: Ser310 [SIGNOR; PMID 12871946]
87. Rrad: Ser273 [HPRD, PhosphoSite]
88. Ryr2: Ser2807 [HPRD, KEA, PhosphoSite, phosphoELM; PMID 10830164, 14514795, 14715536, 15790957, 17643448]; Ser2810 [HPRD, KEA, PhosphoSite, phosphoELM; PMID 10830164, 14514795, 14715536, 15790957, 17643448]; Ser2813 [PhosphoSite, phosphoELM]
89. Scn5a: Ser12 [PhosphoSite]; Ser42 [PhosphoSite]; Ser457 [PhosphoSite]; Ser460 [PhosphoSite]; Ser483 [PhosphoSite]; Ser484 [PhosphoSite]; Ser497 [PhosphoSite]; Ser499 [PhosphoSite]; Ser510 [PhosphoSite]; Ser516 [PhosphoSite, SIGNOR; PMID 33410863]; Ser528 [PhosphoSite]; Ser539 [PhosphoSite]; Ser571 [PhosphoSite, SIGNOR; PMID 33410863]; Thr594 [SIGNOR; PMID 33410863]; Ser664 [PhosphoSite]; Ser667 [PhosphoSite]; Ser1005 [PhosphoSite]; Ser1887 [PhosphoSite]; Ser1927 [PhosphoSite]; Ser1936 [PhosphoSite]; Ser2010 [PhosphoSite]
90. Slc1a3: Thr26 [PhosphoSite]; Thr37 [PhosphoSite]
91. Slc6a4: Ser13 [PhosphoSite]
92. Sln: Thr5 [PhosphoSite, SIGNOR; PMID 23455424]
93. Smad2: Ser110 [HPRD, KEA, NCI-PID, PhosphoSite, SIGNOR; PMID 11027280]; Ser240 [HPRD, KEA, NCI-PID, PhosphoSite, SIGNOR; PMID 11027280]; Ser260 [HPRD, KEA, NCI-PID, PhosphoSite, SIGNOR; PMID 11027280]
94. Snca: Ser129 [HPRD, PhosphoSite, phosphoELM]
95. Srf: Ser99 [HPRD, KEA, PhosphoSite, SIGNOR, phosphoELM; PMID 10318869, 10753652, 8413226, 12171911]; Thr156 [SIGNOR; PMID 10753652]; Thr162 [HPRD, KEA, SIGNOR; PMID 10753652]
96. Stmn1: Ser16 [PhosphoSite, SIGNOR; PMID 16982419, 9686569]
97. Stx3: Thr14 [PhosphoSite]
98. Syn1: Ser605 [PhosphoSite]
99. Syngap1: Ser779 [SIGNOR; PMID 14970204]; Ser780 [SIGNOR; PMID 14970204]; Ser1139 [HPRD, SIGNOR; PMID 14970204]
100. Tcap: Ser157 [HPRD, PhosphoSite, phosphoELM]; Ser161 [HPRD, PhosphoSite]
101. Th: Ser19 [HPRD, KEA, PhosphoSite, SIGNOR, phosphoELM; PMID 11359875, 1680128, 17570479, 6150037, 7901013]; Ser31 [PhosphoSite]; Ser40 [HPRD, KEA, PhosphoSite, phosphoELM; PMID 11502746, 12421349, 1347949, 1680128]
102. Vamp2: Ser61 [PhosphoSite]
103. Vim: Ser39 [PhosphoSite]; Ser83 [HPRD, KEA, PhosphoSite, phosphoELM; PMID 10852918, 12761892, 15345747, 16140754, 9794428]
104. Vps72: Thr86 [KEA; PMID 7702631]; Thr137 [KEA; PMID 7702631]; Thr168 [KEA; PMID 7702631]
105. Ywhab: Ser64 [KEA; PMID 12619878]